Tetrahydrobiopterin biosynthesis in Rhizoctonia solani AG-1 IB

Class: Cofactor biosynthesis. Proteins placed by automatic annotation (unreviewed entries).

Other members. Genes: RSOLAG1IB_02978 (A0A0B7FPZ3)
